Organism: Yoonia rosea. Proteins placed by automatic annotation (unreviewed entries).

Sub-pathway: isopentenyl diphosphate from 1-deoxy-D-xylulose 5-phosphate
Step 1 of 6: 1-deoxy-D-xylulose-5-phosphate reductoisomerase (EC 1.1.1.267). Genes: dxr (SAMN05421665_0877, A0A1R3WLU2)
  2-C-methyl-D-erythritol 4-phosphate + NADP(+) = 1-deoxy-D-xylulose 5-phosphate + NADPH + H(+) [RHEA:13717]
Step 3 of 6: 4-(cytidine 5'-diphospho)-2-C-methyl-D-erythritol kinase (EC 2.7.1.148). Genes: ispE (SAMN05421665_2229, A0A1R3X6Q7)
  4-CDP-2-C-methyl-D-erythritol + ATP = 4-CDP-2-C-methyl-D-erythritol 2-phosphate + ADP + H(+) [RHEA:18437]
Step 4 of 6: 2-C-methyl-D-erythritol 2,4-cyclodiphosphate synthase (EC 4.6.1.12); 2-C-methyl-D-erythritol 4-phosphate cytidylyltransferase (EC 2.7.7.60). Genes: ispDF (SAMN05421665_0851, A0A1R3WLD0)
  4-CDP-2-C-methyl-D-erythritol 2-phosphate = 2-C-methyl-D-erythritol 2,4-cyclic diphosphate + CMP [RHEA:23864]
  2-C-methyl-D-erythritol 4-phosphate + CTP + H(+) = 4-CDP-2-C-methyl-D-erythritol + diphosphate [RHEA:13429]
Step 5 of 6: (E)-4-hydroxy-3-methylbut-2-enyl-diphosphate synthase (flavodoxin) (EC 1.17.7.3). Genes: ispG (SAMN05421665_0426, A0A1R3WF36)
  (2E)-4-hydroxy-3-methylbut-2-enyl diphosphate + oxidized [flavodoxin] + H2O + 2 H(+) = 2-C-methyl-D-erythritol 2,4-cyclic diphosphate + reduced [flavodoxin] [RHEA:43604]
Step 6 of 6: 4-hydroxy-3-methylbut-2-enyl diphosphate reductase (EC 1.17.7.4). Genes: ispH (SAMN05421665_3273, A0A1R3XHZ0)
  isopentenyl diphosphate + 2 oxidized [2Fe-2S]-[ferredoxin] + H2O = (2E)-4-hydroxy-3-methylbut-2-enyl diphosphate + 2 reduced [2Fe-2S]-[ferredoxin] + 2 H(+) [RHEA:24488]
  dimethylallyl diphosphate + 2 oxidized [2Fe-2S]-[ferredoxin] + H2O = (2E)-4-hydroxy-3-methylbut-2-enyl diphosphate + 2 reduced [2Fe-2S]-[ferredoxin] + 2 H(+) [RHEA:24825]

Pathway: isopentenyl diphosphate biosynthesis via DXP pathway (isoprenoid biosynthesis) in Yoonia rosea.
